A KEGG organism pathway
Organism: Kaistella carnis (Prokaryotes > Bacteria > Bacteroidota > Kaistella)
Genes are placed on KEGG's reference pathway by orthology. The organism may not use every step.

Interactions and regulation (reference wiring, genes placed by orthology):
EIB73_08825 [MMAB] activates Cob(II)alamin by binding.
Cobamide coenzyme activates EIB73_03740 [MUT]/EIB73_11005 [MUT].
Cobamide coenzyme binds meaB.
meaB binds EIB73_03740 [MUT]/EIB73_11005 [MUT].

Genes:
EIB73_08825: cob(I)yrinic acid a,c-diamide adenosyltransferase [K00798; EC 2.5.1.17]
meaB (EIB73_11275): methylmalonyl Co-A mutase-associated GTPase MeaB [K07588; EC 3.6.5.-]
EIB73_03740: methylmalonyl-CoA mutase [K01847; EC 5.4.99.2]
EIB73_11005: methylmalonyl-CoA mutase [K01847; EC 5.4.99.2]

The pathway described above: Cobalamin transport and metabolism - Kaistella carnis
KEGG pathway ccas04980
Class: Organismal Systems > Digestive system
